Pathway: Aminobenzoate degradation - Sphingomonas daechungensis
KEGG pathway sdh00627
Organism: Sphingomonas daechungensis (Prokaryotes > Bacteria > Alphaproteobacteria > Sphingomonas)
The steps and any description are KEGG's general ones. This genome's genes are matched to them by orthology.
Only part of this genome's gene assignments is listed here.
Class: Metabolism > Xenobiotics biodegradation and metabolism

Reactions
* Anthraniloyl-CoA => 2-Amino-5-oxocyclohex-1-enecarbonyl-CoA. Anthraniloyl-CoA + Oxygen + 2 NADH + 2 H+ <=> 2-Amino-5-oxocyclohex-1-enecarbonyl-CoA + H2O + 2 NAD+ (R03998, EC 1.14.13.40). Catalysed by anthraniloyl-CoA monooxygenase: H9L15_04485.
* Anthraniloyl-CoA => 2-Amino-5-oxocyclohex-1-enecarbonyl-CoA. Anthraniloyl-CoA + Oxygen + 2 NADPH + 2 H+ <=> 2-Amino-5-oxocyclohex-1-enecarbonyl-CoA + H2O + 2 NADP+ (R03999, EC 1.14.13.40). Catalysed by anthraniloyl-CoA monooxygenase: H9L15_04485.
* Crotonoyl-CoA => (S)-3-Hydroxybutanoyl-CoA. (S)-3-Hydroxybutanoyl-CoA <=> Crotonoyl-CoA + H2O (R03026, EC 4.2.1.17). Catalysed by enoyl-CoA hydratase: H9L15_07915.
